DTTP biosynthesis in Sebaldella termitidis ATCC 33386

Class: Pyrimidine metabolism. Proteins placed by automatic annotation (unreviewed entries).

Member: thymidylate synthase (EC 2.1.1.45). Genes: thyA (Sterm_1609, D1AI84)
  dUMP + (6R)-5,10-methylene-5,6,7,8-tetrahydrofolate = 7,8-dihydrofolate + dTMP [RHEA:12104]
